# Cysteine and methionine metabolism - Paramicrobacterium chengjingii
KEGG pathway mchn00270
Organism: Paramicrobacterium chengjingii (Prokaryotes > Bacteria > Actinomycetota > Paramicrobacterium)
Projected from a reference pathway through KEGG orthologs, so not all of it need apply to this organism.
Class: Metabolism > Amino acid metabolism

Methionine biosynthesis, aspartate => homoserine => methionine (module M00017, complete in this genome)
1. L-Aspartate => 4-Phospho-L-aspartate. ATP + L-Aspartate <=> ADP + 4-Phospho-L-aspartate (R00480, EC 2.7.2.4). Catalysed by aspartate kinase: HCR76_11730.
2. 4-Phospho-L-aspartate => L-Aspartate 4-semialdehyde. L-Aspartate 4-semialdehyde + Orthophosphate + NADP+ <=> 4-Phospho-L-aspartate + NADPH + H+ (R02291, EC 1.2.1.11). Catalysed by aspartate-semialdehyde dehydrogenase: HCR76_11725.
3. L-Aspartate 4-semialdehyde <=> L-Homoserine. L-Homoserine + NAD+ <=> L-Aspartate 4-semialdehyde + NADH + H+ (R01773, EC 1.1.1.3). Catalysed by homoserine dehydrogenase: HCR76_10315. Alternatively: L-Homoserine + NADP+ <=> L-Aspartate 4-semialdehyde + NADPH + H+ (R01775, EC 1.1.1.3). Catalysed by homoserine dehydrogenase: HCR76_10315.
4. L-Homoserine <=> O-Succinyl-L-homoserine. Succinyl-CoA + L-Homoserine <=> CoA + O-Succinyl-L-homoserine (R01777, EC 2.3.1.46). Catalysed by homoserine O-acetyltransferase/O-succinyltransferase: HCR76_10490.
5. O-Succinyl-L-homoserine => L-Cystathionine. O-Succinyl-L-homoserine + L-Cysteine <=> L-Cystathionine + Succinate (R03260, EC 2.5.1.48). Catalysed by cystathionine gamma-synthase: HCR76_03035.
6. From the product of step 3: L-Homoserine => O-Phospho-L-homoserine. ATP + L-Homoserine <=> ADP + O-Phospho-L-homoserine (R01771, EC 2.7.1.39). Catalysed by homoserine kinase: HCR76_10305.
7. O-Phospho-L-homoserine => L-Cystathionine. Reaction R13363. No gene is listed for this step.
8. L-Cystathionine => L-Homocysteine. L-Cystathionine + H2O <=> L-Homocysteine + Ammonia + Pyruvate (R01286, EC 4.4.1.13). Catalysed by cysteine-S-conjugate beta-lyase: HCR76_02180, HCR76_04075, HCR76_05385.
9. L-Homocysteine => L-Methionine. 5-Methyltetrahydropteroyltri-L-glutamate + L-Homocysteine <=> Tetrahydropteroyltri-L-glutamate + L-Methionine (R04405, EC 2.1.1.14). Catalysed by 5-methyltetrahydropteroyltriglutamate--homocysteine methyltransferase: metE (HCR76_03110).

Methionine degradation (module M00035, complete in this genome)
1. L-Methionine => S-Adenosyl-L-methionine. Orthophosphate + Diphosphate + S-Adenosyl-L-methionine <=> ATP + L-Methionine + H2O (R00177, EC 2.5.1.6). Catalysed by S-adenosylmethionine synthetase: HCR76_08230.
2. S-Adenosyl-L-methionine => S-Adenosyl-L-homocysteine. S-Adenosyl-L-methionine + DNA cytosine <=> S-Adenosyl-L-homocysteine + 5-Methylcytosine in DNA (R04858, EC 2.1.1.37). Catalysed by DNA (cytosine-5)-methyltransferase 1: HCR76_06680.
3. S-Adenosyl-L-homocysteine => L-Homocysteine. S-Adenosyl-L-homocysteine + H2O <=> Adenosine + L-Homocysteine (R00192, EC 3.13.2.1). Catalysed by adenosylhomocysteinase: HCR76_10695.
4. L-Serine + L-Homocysteine => L-Cystathionine. L-Serine + L-Homocysteine <=> L-Cystathionine + H2O (R01290, EC 4.2.1.22). Catalysed by cystathionine beta-synthase: HCR76_03030.

Cysteine biosynthesis, serine => cysteine (module M00021, complete in this genome)
1. L-Serine <=> O-Acetyl-L-serine. L-Serine + Acetyl-CoA <=> O-Acetyl-L-serine + CoA (R00586, EC 2.3.1.30). Catalysed by serine O-acetyltransferase: cysE (HCR76_10290).
2. O-Acetyl-L-serine + Hydrogen sulfide => L-Cysteine. O-Acetyl-L-serine + Hydrogen sulfide <=> L-Cysteine + Acetate (R00897, EC 2.5.1.47). Catalysed by cysteine synthase: cysK (HCR76_10285).

Further reactions
* L-Methionine => Methanethiol. L-Methionine + H2O <=> Methanethiol + Ammonia + 2-Oxobutanoate (R00654, EC 4.4.1.11). Catalysed by methionine-gamma-lyase: HCR76_09870.
* Methanethiol => L-Methionine. O-Acetyl-L-homoserine + Methanethiol <=> L-Methionine + Acetate (R00651, EC 2.5.1.49). Catalysed by O-acetylhomoserine (thiol)-lyase: HCR76_05185, HCR76_10485.
* L-Homoserine => O-Acetyl-L-homoserine. Acetyl-CoA + L-Homoserine <=> CoA + O-Acetyl-L-homoserine (R01776, EC 2.3.1.31). Catalysed by homoserine O-acetyltransferase/O-succinyltransferase: HCR76_10490.
* O-Acetyl-L-homoserine => L-Homocysteine. O-Acetyl-L-homoserine + Hydrogen sulfide <=> L-Homocysteine + Acetate (R01287, EC 2.5.1.49). Catalysed by O-acetylhomoserine (thiol)-lyase: HCR76_05185, HCR76_10485.
* O-Acetyl-L-homoserine => L-Homocysteine. O-Acetyl-L-homoserine + Thiosulfate + Thioredoxin + H+ <=> L-Homocysteine + Sulfite + Thioredoxin disulfide + Acetate (R02026). Catalysed by cystathionine gamma-synthase: HCR76_03035; O-acetylhomoserine (thiol)-lyase: HCR76_05185, HCR76_10485.
* O-Acetyl-L-homoserine => L-Cystathionine. O-Acetyl-L-homoserine + L-Cysteine <=> L-Cystathionine + Acetate (R03217, EC 2.5.1.48). Catalysed by cystathionine gamma-synthase: HCR76_03035.
* O-Succinyl-L-homoserine => 2-Oxobutanoate. O-Succinyl-L-homoserine + H2O <=> 2-Oxobutanoate + Succinate + Ammonia (R00999, EC 2.5.1.48). Catalysed by cystathionine gamma-synthase: HCR76_03035.
* 2-Oxobutanoate <=> (S)-2-Aminobutanoate. (S)-2-Aminobutanoate + 2-Oxoglutarate <=> 2-Oxobutanoate + L-Glutamate (R10991, EC 2.6.1.42). Catalysed by branched-chain amino acid aminotransferase: HCR76_06905, HCR76_06915.
* O-Succinyl-L-homoserine => L-Homocysteine. O-Succinyl-L-homoserine + Hydrogen sulfide <=> L-Homocysteine + Succinate (R01288, EC 2.5.1.48). Catalysed by cystathionine gamma-synthase: HCR76_03035.
* L-Cysteine <=> Pyruvate. L-Cysteine + H2O <=> Hydrogen sulfide + Pyruvate + Ammonia (R00782, EC 4.4.1.13). Catalysed by cysteine-S-conjugate beta-lyase: HCR76_02180, HCR76_04075, HCR76_05385.
* 3-Sulfino-L-alanine => 3-Sulfinylpyruvate. 3-Sulfino-L-alanine + 2-Oxoglutarate <=> 3-Sulfinylpyruvate + L-Glutamate (R02619, EC 2.6.1.1). Catalysed by aspartate aminotransferase: HCR76_02830.
* Mercaptopyruvate => Pyruvate. Mercaptopyruvate + Thioredoxin <=> Hydrogen sulfide + Pyruvate + Thioredoxin disulfide (R03105, EC 2.8.1.2). Catalysed by thiosulfate/3-mercaptopyruvate sulfurtransferase: HCR76_08465, HCR76_10740.
* L-Cysteine <=> Mercaptopyruvate. L-Cysteine + 2-Oxoglutarate <=> Mercaptopyruvate + Glutamate (R00896, EC 2.6.1.1). Catalysed by aspartate aminotransferase: HCR76_02830.
* L-Cysteate <=> 3-Sulfopyruvate. L-Cysteate + 2-Oxoglutarate <=> 3-Sulfopyruvate + L-Glutamate (R02433, EC 2.6.1.1). Catalysed by aspartate aminotransferase: HCR76_02830.
* D-Cysteine => Pyruvate. D-Cysteine + H2O <=> Hydrogen sulfide + Ammonia + Pyruvate (R01874, EC 4.4.1.15). Catalysed by D-cysteine desulfhydrase: HCR76_05955.
* L-Cystine => Thiocysteine. L-Cystine + H2O <=> Pyruvate + Ammonia + Thiocysteine (R02408, EC 4.4.1.13). Catalysed by cysteine-S-conjugate beta-lyase: HCR76_02180, HCR76_04075, HCR76_05385.
* L-Serine => Dehydroalanine. L-Serine <=> Dehydroalanine + H2O (R00590, EC 4.3.1.17). Catalysed by L-serine dehydratase: HCR76_05095.
* O-Phospho-L-serine <=> 3-Phosphonooxypyruvate. O-Phospho-L-serine + 2-Oxoglutarate <=> 3-Phosphonooxypyruvate + L-Glutamate (R04173, EC 2.6.1.52). Catalysed by phosphoserine aminotransferase: HCR76_10920.
* 3-Phosphonooxypyruvate <=> 3-Phospho-D-glycerate. 3-Phospho-D-glycerate + NAD+ <=> 3-Phosphonooxypyruvate + NADH + H+ (R01513, EC 1.1.1.95). Catalysed by D-3-phosphoglycerate dehydrogenase / 2-oxoglutarate reductase: HCR76_06895, HCR76_15415.
* O-Phospho-L-serine => L-Cysteine. O-Phospho-L-serine + Hydrogen sulfide <=> L-Cysteine + Orthophosphate (R07274, EC 2.5.1.47). Catalysed by cysteine synthase: cysK.
* (2R)-3-Sulfolactate <=> 3-Sulfopyruvate. (2R)-3-Sulfolactate + NAD+ <=> 3-Sulfopyruvate + NADH + H+ (R07136, EC 1.1.1.37). Catalysed by malate dehydrogenase: HCR76_01330.

Modules complete in this genome
* Cysteine biosynthesis, serine => cysteine (M00021)
* Methionine degradation (M00035)
* Methionine biosynthesis, aspartate => homoserine => methionine (M00017)
